1-deoxy-D-xylulose 5-phosphate biosynthesis in Cellulomonas rhizosphaerae

Class: Metabolic intermediate biosynthesis. Proteins placed by automatic annotation (unreviewed entries).

Sub-pathway: 1-deoxy-D-xylulose 5-phosphate from D-glyceraldehyde 3-phosphate and pyruvate
Step 1 of 1: 1-deoxy-D-xylulose-5-phosphate synthase (EC 2.2.1.7). Genes: dxs (D1825_08900, A0A413RM26)
  D-glyceraldehyde 3-phosphate + pyruvate + H(+) = 1-deoxy-D-xylulose 5-phosphate + CO2 [RHEA:12605]
